EMBL GEMs Maribacter thermophilus HT7 2: Nucleotide Salvage Pathway
Organism: Maribacter thermophilus HT7 2
95 reactions and 45 genes.
The model file names no subsystems; reactions are grouped by the subsystem or pathway that their identifiers have in BiGG, VMH, KEGG or MetaCyc, so a group may be only a fragment of its pathway.

reaction | equation | compartment | EC | gene rule | PMID
ADK1: Adenylate kinase | AMP + ATP ⇌ 2 ADP | cytosol | 2.7.4.3 | WP_084696407.1 | -
ADK3: Adentylate kinase (GTP) | AMP + GTP ⇌ ADP + GDP | cytosol | 2.7.4.4 | WP_047246709.1 or WP_084696407.1 | -
AP4AS: Ap4A synthetase | 2 ATP + H+ → P1,P4-Bis(5'-adenosyl) tetraphosphate + Diphosphate | cytosol | 2.7.7 | WP_047247523.1 | -
AP4AH: Ap4A hydrolase | P1,P4-Bis(5'-adenosyl) tetraphosphate + H2O → 2 ADP + 2 H+ | cytosol | 3.6.1.41 | - | -
ATPHs: ATP amine hydrolysis (spontaneous) | ATP + H+ + H2O → ITP + Ammonium | cytosol | 3.5.4.18 | none (spontaneous) | -
ADK4: Adentylate kinase (ITP) | AMP + ITP ⇌ ADP + IDP | cytosol | - | WP_084696407.1 | -
NTP10: Nucleoside-triphosphatase (ITP) | H2O + ITP → H+ + IDP + Phosphate | cytosol | 3.6.1.5 | WP_047247619.1 | -
NTPP9: Nucleoside triphosphate pyrophosphorylase (itp) | H2O + ITP → H+ + IMP + Diphosphate | cytosol | 3.6.1.8 | WP_047245109.1 or WP_047245971.1 | -
NTD11: 5'-nucleotidase (IMP) | H2O + IMP → Inosine + Phosphate | cytosol | 3.1.3.5 | WP_047245153.1 or WP_047247299.1 | -
PUNP5: Purine-nucleoside phosphorylase (Inosine) | Inosine + Phosphate ⇌ Hypoxanthine + Alpha-D-Ribose 1-phosphate | cytosol | 2.4.2.15 | WP_047247272.1 | -
HXAND: Hypoxanthine dehydrogenase | H2O + Hypoxanthine + NAD+ → H+ + NADH + Xanthine | cytosol | 1.17.1.4 | WP_047245345.1 or WP_047245346.1 or WP_047247599.1 | -
PUNP7: Purine-nucleoside phosphorylase (Xanthosine) | Phosphate + Xanthosine ⇌ Alpha-D-Ribose 1-phosphate + Xanthine | cytosol | 2.4.2.1 | WP_047247272.1 | -
PUNP1: Purine-nucleoside phosphorylase (Adenosine) | Adenosine + Phosphate ⇌ Adenine + Alpha-D-Ribose 1-phosphate | cytosol | 2.4.2.1 | WP_047247272.1 | -
ADD: Adenine deaminase | Adenine + H+ + H2O → Hypoxanthine + Ammonium | cytosol | 3.5.4.2 | WP_047245047.1 or WP_047247436.1 | -
PUNP6: Purine-nucleoside phosphorylase (Deoxyinosine) | Deoxyinosine + Phosphate ⇌ 2-Deoxy-D-ribose 1-phosphate + Hypoxanthine | cytosol | 2.4.2.4 | WP_047247272.1 | -
DURIPP: Deoxyuridine phosphorylase | Deoxyuridine + Phosphate ⇌ 2-Deoxy-D-ribose 1-phosphate + Uracil | cytosol | 2.4.2.4 | WP_047247272.1 | -
PUNP2: Purine-nucleoside phosphorylase (Deoxyadenosine) | Deoxyadenosine + Phosphate ⇌ 2-Deoxy-D-ribose 1-phosphate + Adenine | cytosol | 2.4.2.1 | WP_047247272.1 | -
PUNP4: Purine-nucleoside phosphorylase (Deoxyguanosine) | Deoxyguanosine + Phosphate ⇌ 2-Deoxy-D-ribose 1-phosphate + Guanine | cytosol | 2.4.2.4 | WP_047247272.1 | -
GUAD: Guanine deaminase | Guanine + H+ + H2O → Ammonium + Xanthine | cytosol | 3.5.4.3 | WP_047245513.1 or WP_047247436.1 | -
XAND: Xanthine dehydrogenase | H2O + NAD+ + Xanthine → H+ + NADH + Urate | cytosol | 1.17.1.4 | WP_047245345.1 or WP_047245346.1 or WP_047247599.1 | -
XPPT: Xanthine phosphoribosyltransferase | 5-Phospho-alpha-D-ribose 1-diphosphate + Xanthine → Diphosphate + Xanthosine 5'-phosphate | cytosol | 2.4.2.8 | - | -
NTD10: 5'-nucleotidase (XMP) | H2O + Xanthosine 5'-phosphate → Phosphate + Xanthosine | cytosol | 3.1.3.5 | WP_047245152.1 or WP_047245153.1 or WP_047247299.1 | -
GUAPRT: Guanine phosphoribosyltransferase | Guanine + 5-Phospho-alpha-D-ribose 1-diphosphate → GMP + Diphosphate | cytosol | 2.4.2.8 | WP_047246072.1 | -
GK1: Guanylate kinase (GMP:ATP) | ATP + GMP ⇌ ADP + GDP | cytosol | 2.7.4.8 | WP_047246709.1 | -
NTD9: 5'-nucleotidase (GMP) | GMP + H2O → Guanosine + Phosphate | cytosol | 3.1.3.5 | WP_047245152.1 or WP_047245153.1 or WP_047247299.1 | -
PUNP3: Purine-nucleoside phosphorylase (Guanosine) | Guanosine + Phosphate ⇌ Guanine + Alpha-D-Ribose 1-phosphate | cytosol | 2.4.2.15 | WP_047247272.1 | -
PYNP2r: Pyrimidine-nucleoside phosphorylase (uracil) | Phosphate + Uridine ⇌ Alpha-D-Ribose 1-phosphate + Uracil | cytosol | 2.4.2.3 | WP_047245225.1 | -
UPPRT: Uracil phosphoribosyltransferase | 5-Phospho-alpha-D-ribose 1-diphosphate + Uracil → Diphosphate + UMP | cytosol | 2.4.2.9 | WP_047244812.1 or WP_047245922.1 or WP_047247433.1 | -
NTD2: 5'-nucleotidase (UMP) | H2O + UMP → Phosphate + Uridine | cytosol | 3.1.3.5 | WP_047245152.1 or WP_047245153.1 or WP_047246290.1 or WP_047247299.1 | -
URIK1: Uridine kinase  ATPUridine | ATP + Uridine → ADP + H+ + UMP | cytosol | 2.7.1.48 | WP_047245834.1 | -
UMPK: UMP kinase | ATP + UMP ⇌ ADP + UDP | cytosol | 2.7.4.4 | WP_047244803.1 or WP_047246399.1 | -
URIK2: Uridine kinase (GTP:Uridine) | GTP + Uridine → GDP + H+ + UMP | cytosol | 2.7.1.48 | WP_047245834.1 | -
ADPT: Adenine phosphoribosyltransferase | Adenine + 5-Phospho-alpha-D-ribose 1-diphosphate → AMP + Diphosphate | cytosol | 2.4.2.8 | WP_047246072.1 | -
CSND: Cytosine deaminase | Cytosine + H+ + H2O → Ammonium + Uracil | cytosol | 3.5.4.1 | WP_047246702.1 | -
CYTK1: Cytidylate kinase (CMP) | ATP + CMP ⇌ ADP + CDP | cytosol | 2.7.4.25 | WP_047244803.1 | -
NDPK3: Nucleoside-diphosphate kinase (ATP:CDP) | ATP + CDP ⇌ ADP + CTP | cytosol | 2.7.4.6 | WP_047245853.1 | -
NTP5: Nucleoside-triphosphatase (CTP) | CTP + H2O → CDP + H+ + Phosphate | cytosol | 3.6.1.5 | WP_047247619.1 | -
PYK4: Pyruvate kinase(4) | CDP + H+ + Phosphoenolpyruvate → CTP + Pyruvate | cytosol | 2.7.1.40 | WP_047247028.1 | -
NTPP4: Nucleoside triphosphate pyrophosphorylase (ctp) | CTP + H2O → CMP + H+ + Diphosphate | cytosol | 3.6.1.8 | WP_047245971.1 | -
RNTR3: Ribonucleoside triphosphate reductase  CTP | CTP + Reduced thioredoxin → DCTP + H2O + Oxidized thioredoxin | cytosol | 1.17.4.2 | WP_052958698.1 | -
NDPK7: Nucleoside-diphosphate kinase (ATP:dCDP) | ATP + DCDP ⇌ ADP + DCTP | cytosol | 2.7.4.6 | WP_047245853.1 | -
NTPP3: Nucleoside triphosphate pyrophosphorylase (dctp) | DCTP + H2O → DCMP + H+ + Diphosphate | cytosol | 3.6.1.65 | WP_047245971.1 | -
CYTK2: Cytidylate kinase (dCMP) | ATP + DCMP ⇌ ADP + DCDP | cytosol | 2.7.4.25 | WP_047244803.1 | -
NTD3: 5'-nucleotidase (dCMP) | DCMP + H2O → Deoxycytidine + Phosphate | cytosol | 3.1.3.89 | WP_047245152.1 or WP_047245153.1 or WP_047247299.1 | -
DCYTD: Deoxycytidine deaminase | Deoxycytidine + H+ + H2O → Deoxyuridine + Ammonium | cytosol | 3.5.4.5 | WP_047247565.1 | -
DURIK1: Deoxyuridine kinase (ATP:Deoxyuridine) | ATP + Deoxyuridine → ADP + DUMP + H+ | cytosol | 2.7.1.21 | WP_047246983.1 | -
NTD1: 5'-nucleotidase (dUMP) | DUMP + H2O → Deoxyuridine + Phosphate | cytosol | 3.1.3.89 | WP_047245152.1 or WP_047245153.1 or WP_047246290.1 or WP_047247299.1 | -
TMDS: Thymidylate synthase | DUMP + 5,10-Methylenetetrahydrofolate → 7,8-Dihydrofolate + DTMP | cytosol | 2.1.1.45 | WP_047247581.1 | -
DTMPK: DTMP kinase | ATP + DTMP ⇌ ADP + DTDP | cytosol | 2.7.4.9 | - | -
NDPK4: Nucleoside-diphosphate kinase (ATP:dTDP) | ATP + DTDP ⇌ ADP + DTTP | cytosol | 2.7.4.6 | WP_047245853.1 | -
NTPP7: Nucleoside triphosphate pyrophosphorylase (dttp) | DTTP + H2O → DTMP + H+ + Diphosphate | cytosol | 3.6.1.19 | WP_047245971.1 | -
NTD5: 5'-nucleotidase (dTMP) | DTMP + H2O → Phosphate + Thymidine | cytosol | 3.1.3.89 | WP_047245152.1 or WP_047245153.1 or WP_047246290.1 or WP_047247299.1 | -
TMDK1: Thymidine kinase (ATP:thymidine) | ATP + Thymidine → ADP + DTMP + H+ | cytosol | 2.7.1.21 | WP_047246983.1 | -
URIDK2r: Uridylate kinase (dUMP) | ATP + DUMP ⇌ ADP + DUDP | cytosol | 2.7.4.9 | WP_047244803.1 | -
NDPK6: Nucleoside-diphosphate kinase (ATP:dUDP) | ATP + DUDP ⇌ ADP + DUTP | cytosol | 2.7.4.6 | WP_047245853.1 | -
DUTPDP: DUTP diphosphatase | DUTP + H2O → DUMP + H+ + Diphosphate | cytosol | 3.6.1.23 | WP_047246818.1 | -
RNDR3: Ribonucleoside-diphosphate reductase (CDP) | CDP + Reduced thioredoxin → DCDP + H2O + Oxidized thioredoxin | cytosol | 1.17.4.1 | WP_047244870.1 or WP_047246489.1 | -
DGUNC: Diguanylate cyclase | 2 GTP → 2 Diphosphate + Cyclic diguanosine monophosphate | cytosol | - | WP_047244676.1 or WP_047244877.1 or WP_047245163.1 or WP_047246037.1 or WP_047247201.1 | -
GTPHs: GTP amine hydrolysis (spontaneous) | GTP + H+ + H2O → Ammonium + XTP | cytosol | - | none (spontaneous) | -
NTPP11: Nucleoside triphosphate pyrophosphorylase (xtp) | H2O + XTP → H+ + Diphosphate + Xanthosine 5'-phosphate | cytosol | 3.6.1.66 | WP_047245109.1 | -
LDGUNPD: Linear diguanylate phosphodiesterase | H2O + 5-Phosphoguanylyl(3->5)guanosine → 2 GMP + H+ | cytosol | - | - | -
NDPK1: Nucleoside-diphosphate kinase (ATP:GDP) | ATP + GDP ⇌ ADP + GTP | cytosol | 2.7.4.6 | WP_047245853.1 | -
NDPK2: Nucleoside-diphosphate kinase (ATP:UDP) | ATP + UDP ⇌ ADP + UTP | cytosol | 2.7.4.6 | WP_047245853.1 | -
NTPP8: Nucleoside triphosphate pyrophosphorylase (utp) | H2O + UTP → H+ + Diphosphate + UMP | cytosol | 3.6.1.8 | WP_047245971.1 | -
RNTR4: Ribonucleoside triphosphate reductase  UTP | Reduced thioredoxin + UTP → DUTP + H2O + Oxidized thioredoxin | cytosol | 1.17.4.2 | WP_052958698.1 | -
NNATr: Nicotinate-nucleotide adenylyltransferase | ATP + H+ + Nicotinate D-ribonucleotide ⇌ Deamino-NAD+ + Diphosphate | cytosol | 2.7.7.18 | WP_047246708.1 | -
NTD2pp: 5'-nucleotidase (UMP) | H2O + UMP → Phosphate + Uridine | periplasm | 3.1.3.5 | WP_047245153.1 | -
NTD4: 5'-nucleotidase (CMP) | CMP + H2O → Cytidine + Phosphate | cytosol | 3.1.3.91 | WP_047245152.1 or WP_047245153.1 or WP_047247299.1 | -
CYTD: Cytidine deaminase | Cytidine + H+ + H2O → Ammonium + Uridine | cytosol | 3.5.4.5 | WP_047247565.1 | -
CYTDK1: ATP:cytidine 5'-phosphotransferase | ATP + Cytidine → ADP + CMP + H+ | cytosol | 2.7.1.48 | WP_047245834.1 | -
CYTDK2: Cytidine kinase (GTP) | Cytidine + GTP → CMP + GDP + H+ | cytosol | 2.7.1.48 | WP_047245834.1 | -
NTD7: 5'-nucleotidase (AMP) | AMP + H2O → Adenosine + Phosphate | cytosol | 3.1.3.5 | WP_047245152.1 or WP_047245153.1 or WP_047247299.1 | -
ADNK1: Adenosine kinase | Adenosine + ATP → ADP + AMP + H+ | cytosol | 2.7.1.74 | WP_047247021.1 or WP_047247592.1 | -
NTP3: Nucleoside-triphosphatase (GTP) | GTP + H2O → GDP + H+ + Phosphate | cytosol | 3.6.5.6 | WP_047247619.1 | -
NTPP2: Nucleoside triphosphate pyrophosphorylase (gtp) | GTP + H2O → GMP + H+ + Diphosphate | cytosol | 3.6.1.8 | WP_047245971.1 | -
NTPP6: Nucleoside triphosphate pyrophosphorylase (atp) | ATP + H2O → AMP + H+ + Diphosphate | cytosol | 3.6.1.8 | WP_047245971.1 | -
PYK2: Pyruvate kinase(2) | H+ + Phosphoenolpyruvate + UDP → Pyruvate + UTP | cytosol | 2.7.1.40 | WP_047247028.1 | -
PYK3: Pyruvate kinase(3) | GDP + H+ + Phosphoenolpyruvate → GTP + Pyruvate | cytosol | 2.7.1.40 | WP_047247028.1 | -
RNDR1: Ribonucleoside-diphosphate reductase (ADP) | ADP + Reduced thioredoxin → DADP + H2O + Oxidized thioredoxin | cytosol | 1.17.4.1 | WP_047244870.1 or WP_047246489.1 | -
DADK: Deoxyadenylate kinase | ATP + DAMP ⇌ ADP + DADP | cytosol | 2.7.4.3 | WP_047245987.1 or WP_084696407.1 | -
NDPK8: Nucleoside-diphosphate kinase (ATP:dADP) | ATP + DADP ⇌ ADP + DATP | cytosol | 2.7.4.6 | WP_047245853.1 | -
DATPHs: DATP amine hydrolysis (spontaneous) | DATP + H+ + H2O → DITP + Ammonium | cytosol | - | none (spontaneous) | -
NTPP10: Nucleoside triphosphate pyrophosphorylase (ditp) | DITP + H2O → DIMP + H+ + Diphosphate | cytosol | 3.6.1.66 | WP_047245109.1 or WP_047245971.1 | -
NTD12: 5'-nucleotidase (dIMP) | DIMP + H2O → Deoxyinosine + Phosphate | cytosol | - | - | -
NTPP5: Nucleoside triphosphate pyrophosphorylase (datp) | DATP + H2O → DAMP + H+ + Diphosphate | cytosol | 3.6.1.19 | WP_047245971.1 | -
NTD6: 5'-nucleotidase (dAMP) | DAMP + H2O → Deoxyadenosine + Phosphate | cytosol | 3.1.3.89 | WP_047245152.1 or WP_047245153.1 or WP_047247299.1 | -
RNDR2: Ribonucleoside-diphosphate reductase (GDP) | GDP + Reduced thioredoxin → DGDP + H2O + Oxidized thioredoxin | cytosol | 1.17.4.1 | WP_047244870.1 or WP_047246489.1 | -
DGK1: Deoxyguanylate kinase (dGMP:ATP) | ATP + DGMP ⇌ ADP + DGDP | cytosol | 2.7.4.8 | WP_047246709.1 | -
NDPK5: Nucleoside-diphosphate kinase (ATP:dGDP) | ATP + DGDP ⇌ ADP + DGTP | cytosol | 2.7.4.6 | WP_047245853.1 | -
NTPP1: Nucleoside triphosphate pyrophosphorylase (dgtp) | DGTP + H2O → DGMP + H+ + Diphosphate | cytosol | 3.6.1.19 | WP_047245971.1 | -
NTD8: 5'-nucleotidase (dGMP) | DGMP + H2O → Deoxyguanosine + Phosphate | cytosol | 3.1.3.89 | WP_047245152.1 or WP_047245153.1 or WP_047247299.1 | -
NTPTP1: Nucleoside triphosphate tripolyhydrolase | DGTP + H2O → Deoxyguanosine + Inorganic triphosphate | cytosol | 3.1.5.1 | WP_047247977.1 | -
RNDR4: Ribonucleoside-diphosphate reductase (UDP) | Reduced thioredoxin + UDP → DUDP + H2O + Oxidized thioredoxin | cytosol | 1.17.4.1 | WP_047244870.1 or WP_047246489.1 | -
RNTR1: Ribonucleoside triphosphate reductase  ATP | ATP + Reduced thioredoxin → DATP + H2O + Oxidized thioredoxin | cytosol | 1.17.4.2 | WP_052958698.1 | -
RNTR2: Ribonucleoside triphosphate reductase  GTP | GTP + Reduced thioredoxin → DGTP + H2O + Oxidized thioredoxin | cytosol | 1.17.4.2 | WP_052958698.1 | -

Genes: WP_047245047.1, WP_047247436.1, WP_084696407.1, WP_047246709.1, WP_047247021.1, WP_047247592.1, WP_047246072.1, WP_047247523.1, WP_047246702.1, WP_047247565.1, WP_047245834.1, WP_047244803.1, WP_047245987.1, WP_047244676.1, WP_047244877.1, WP_047245163.1, WP_047246037.1, WP_047247201.1, WP_047246983.1, WP_047247272.1, WP_047246818.1, WP_047245513.1, WP_047245345.1, WP_047245346.1, WP_047247599.1, WP_047245853.1, WP_047246708.1, WP_047245152.1, WP_047245153.1, WP_047246290.1, WP_047247299.1, WP_047247619.1, WP_047245971.1, WP_047245109.1, WP_047247977.1, WP_047247028.1, WP_047245225.1, WP_047244870.1, WP_047246489.1, WP_052958698.1, WP_047247581.1, WP_047246399.1, WP_047244812.1, WP_047245922.1, WP_047247433.1